A KEGG organism pathway
Organism: Pseudomonas quebecensis (Prokaryotes > Bacteria > other Gammaproteobacteria > Pseudomonas)
Derived from the reference map by orthology, which does not show that the pathway is active here.
Only part of this genome's gene assignments is listed here.

[Reaction sequence 1 (genes listed for only part of it)]
(1) Oxaloacetate + Propanoyl-CoA <=> 2-Methylcitrate. 2-Methylcitrate + CoA <=> Propanoyl-CoA + Oxaloacetate + H2O (R00931, EC 2.3.3.5). Catalysed by 2-methylcitrate synthase: prpC (OSC50_05910).
(2) 2-Methylcitrate => 2-Methyl-trans-aconitate. 2-Methylcitrate <=> 2-Methyl-trans-aconitate + H2O (R11263, EC 4.2.1.117). Catalysed by 2-methylcitrate dehydratase (2-methyl-trans-aconitate forming): acnD (OSC50_05915).
(3) 2-Methyl-trans-aconitate <=> (Z)-But-2-ene-1,2,3-tricarboxylate (R11264, EC 5.3.3.-). Catalysed by 2-methylaconitate isomerase: prpF (OSC50_05920).
* Alternative to steps 2-3: 2-Methylcitrate => (Z)-But-2-ene-1,2,3-tricarboxylate. 2-Methylcitrate <=> (Z)-But-2-ene-1,2,3-tricarboxylate + H2O (R04424, EC 4.2.1.79). Catalysed by 2-methylcitrate dehydratase: prpD (OSC50_05925).
(4) (Z)-But-2-ene-1,2,3-tricarboxylate <=> (2S,3R)-3-Hydroxybutane-1,2,3-tricarboxylate. (2S,3R)-3-Hydroxybutane-1,2,3-tricarboxylate <=> (Z)-But-2-ene-1,2,3-tricarboxylate + H2O (R04425, EC 4.2.1.99). Catalysed by aconitate hydratase 2 / 2-methylisocitrate dehydratase: acnB (OSC50_10630); aconitate hydratase A / 2-methylisocitrate dehydratase: acnA (OSC50_16865).
(5) (2S,3R)-3-Hydroxybutane-1,2,3-tricarboxylate <=> Succinate. (2S,3R)-3-Hydroxybutane-1,2,3-tricarboxylate <=> Pyruvate + Succinate (R00409, EC 4.1.3.30). Catalysed by isocitrate/methylisocitrate lyase: aceA (OSC50_09410); methylisocitrate lyase: prpB (OSC50_05905).
(6) Succinate => Fumarate. Quinone + Succinate <=> Hydroquinone + Fumarate (R02164, EC 1.3.5.1). Catalysed by succinate dehydrogenase flavoprotein subunit: sdhA (OSC50_15725); succinate dehydrogenase iron-sulfur subunit: OSC50_15720; succinate dehydrogenase cytochrome b subunit: sdhC (OSC50_15735); succinate dehydrogenase membrane anchor subunit: sdhD (OSC50_15730).
(7) Fumarate => (S)-Malate. Reaction R01082.
(8) (S)-Malate => Oxaloacetate. (S)-Malate + Quinone <=> Oxaloacetate + Hydroquinone (R00361, EC 1.1.5.4). Catalysed by malate dehydrogenase (quinone): mqo (OSC50_16615), mqo (OSC50_19835).

[Further reactions]
* Propenoyl-CoA <=> 3-Hydroxypropionyl-CoA. 3-Hydroxypropionyl-CoA <=> Propenoyl-CoA + H2O (R03045, EC 4.2.1.17). Catalysed by 3-hydroxyacyl-CoA dehydrogenase / enoyl-CoA hydratase / 3-hydroxybutyryl-CoA epimerase / enoyl-CoA isomerase: fadB (OSC50_16810).
* 3-Oxopropanoate => Acetyl-CoA. 3-Oxopropanoate + CoA + NAD+ <=> Acetyl-CoA + CO2 + NADH + H+ (R00705, EC 1.2.1.18, 1.2.1.27). Catalysed by malonate-semialdehyde dehydrogenase (acetylating) / methylmalonate-semialdehyde dehydrogenase: OSC50_03210.
* 3-Oxopropanoate => Acetyl-CoA. 3-Oxopropanoate + CoA + NADP+ <=> Acetyl-CoA + CO2 + NADPH + H+ (R00706, EC 1.2.1.18). Catalysed by malonate-semialdehyde dehydrogenase (acetylating) / methylmalonate-semialdehyde dehydrogenase: OSC50_03210.
* Propanoyl-CoA <=> Propionyladenylate. Propionyladenylate + CoA <=> AMP + Propanoyl-CoA (R00926, EC 6.2.1.1). Catalysed by acetyl-CoA synthetase: acs (OSC50_05120).
* Propionyladenylate <=> Propanoate. ATP + Propanoate <=> Diphosphate + Propionyladenylate (R01354, EC 6.2.1.1). Catalysed by acetyl-CoA synthetase: acs.
* Propanoyl phosphate <=> Propanoyl-CoA. Propanoyl-CoA + Orthophosphate <=> Propanoyl phosphate + CoA (R00921, EC 2.3.1.8). Catalysed by phosphate acetyltransferase: pta (OSC50_20550).
* Thiamin diphosphate + 2-Oxobutanoate => 2-(alpha-Hydroxypropyl)thiamine diphosphate. 2-Oxobutanoate + Thiamin diphosphate <=> 2-(alpha-Hydroxypropyl)thiamine diphosphate + CO2 (R10996, EC 1.2.4.4). Catalysed by 2-oxoisovalerate dehydrogenase E1 component subunit alpha: OSC50_08625.
* 2-(alpha-Hydroxypropyl)thiamine diphosphate + Enzyme N6-(lipoyl)lysine <=> Enzyme N6-(S-propyldihydrolipoyl)lysine + Thiamin diphosphate (R10997, EC 1.2.4.4). Catalysed by 2-oxoisovalerate dehydrogenase E1 component subunit alpha: OSC50_08625.
* Enzyme N6-(dihydrolipoyl)lysine => Enzyme N6-(lipoyl)lysine. Enzyme N6-(dihydrolipoyl)lysine + NAD+ <=> Enzyme N6-(lipoyl)lysine + NADH + H+ (R07618, EC 1.8.1.4). Catalysed by dihydrolipoyl dehydrogenase: lpdA (OSC50_08610), lpdA (OSC50_15705).
* Acetyl-CoA => Malonyl-CoA. ATP + Acetyl-CoA + HCO3- <=> ADP + Orthophosphate + Malonyl-CoA (R00742, EC 6.4.1.2). Catalysed by acetyl-CoA carboxylase, biotin carboxylase subunit: accC (OSC50_21690); acetyl-CoA carboxylase carboxyl transferase subunit alpha: OSC50_17980; acetyl-CoA carboxylase carboxyl transferase subunit beta: accD (OSC50_07985); acetyl-CoA carboxylase biotin carboxyl carrier protein: accB (OSC50_21685).
* (S)-Methylmalonate semialdehyde => Propanoyl-CoA. (S)-Methylmalonate semialdehyde + CoA + NAD+ <=> Propanoyl-CoA + CO2 + NADH + H+ (R00935, EC 1.2.1.27). Catalysed by malonate-semialdehyde dehydrogenase (acetylating) / methylmalonate-semialdehyde dehydrogenase: OSC50_03210.
* Succinate <=> Succinyl-CoA. ATP + Succinate + CoA <=> ADP + Orthophosphate + Succinyl-CoA (R00405, EC 6.2.1.5). Catalysed by succinyl-CoA synthetase alpha subunit: sucD (OSC50_15695); succinyl-CoA synthetase beta subunit: sucC (OSC50_15700).

This pathway is Propanoate metabolism - Pseudomonas quebecensis.
KEGG pathway pqe00640
Class: Metabolism > Carbohydrate metabolism

[Modules complete in this genome]
* Methylcitrate cycle (M00982)
